A KEGG organism pathway
Organism: Salinibacterium sp. dk2585 (Prokaryotes > Bacteria > Actinomycetota > Salinibacterium)
The steps and any description are KEGG's general ones. This genome's genes are matched to them by orthology.

[Reaction sequence 1 (genes listed for only part of it)]
1. Palmitoyl-CoA => trans-Hexadec-2-enoyl-CoA. Palmitoyl-CoA + FAD <=> trans-Hexadec-2-enoyl-CoA + FADH2 (R01279, EC 1.3.3.6, 1.3.8.7). Catalysed by acyl-CoA oxidase: FVA74_02025; acyl-CoA dehydrogenase: FVA74_12255, FVA74_01730, FVA74_01560.
2. trans-Hexadec-2-enoyl-CoA <=> (S)-3-Hydroxyhexadecanoyl-CoA. Reaction R04738. No gene is listed for this step.
3. (S)-3-Hydroxyhexadecanoyl-CoA <=> 3-Oxopalmitoyl-CoA. Reaction R04737. No gene is listed for this step.
4. 3-Oxopalmitoyl-CoA <=> Tetradecanoyl-CoA + Acetyl-CoA. Tetradecanoyl-CoA + Acetyl-CoA <=> CoA + 3-Oxopalmitoyl-CoA (R03991, EC 2.3.1.16). Catalysed by acetyl-CoA acyltransferase: FVA74_06765, FVA74_03615.
5. Tetradecanoyl-CoA => trans-Tetradec-2-enoyl-CoA. Tetradecanoyl-CoA + FAD <=> trans-Tetradec-2-enoyl-CoA + FADH2 (R03990, EC 1.3.3.6, 1.3.8.7). Catalysed by acyl-CoA oxidase: FVA74_02025; acyl-CoA dehydrogenase: FVA74_12255, FVA74_01730, FVA74_01560.
6. trans-Tetradec-2-enoyl-CoA <=> (S)-3-Hydroxytetradecanoyl-CoA. Reaction R04740. No gene is listed for this step.
7. (S)-3-Hydroxytetradecanoyl-CoA <=> 3-Oxotetradecanoyl-CoA. Reaction R04739. No gene is listed for this step.
8. 3-Oxotetradecanoyl-CoA <=> Lauroyl-CoA + Acetyl-CoA. Lauroyl-CoA + Acetyl-CoA <=> CoA + 3-Oxotetradecanoyl-CoA (R03858, EC 2.3.1.16). Catalysed by acetyl-CoA acyltransferase: FVA74_06765, FVA74_03615.
9. Lauroyl-CoA => 2-trans-Dodecenoyl-CoA. Lauroyl-CoA + FAD <=> 2-trans-Dodecenoyl-CoA + FADH2 (R03857, EC 1.3.3.6, 1.3.8.7). Catalysed by acyl-CoA oxidase: FVA74_02025; acyl-CoA dehydrogenase: FVA74_12255, FVA74_01730, FVA74_01560.
10. 2-trans-Dodecenoyl-CoA <=> (S)-3-Hydroxydodecanoyl-CoA. Reaction R04170. No gene is listed for this step.
11. (S)-3-Hydroxydodecanoyl-CoA <=> 3-Oxododecanoyl-CoA. Reaction R04741. No gene is listed for this step.
12. 3-Oxododecanoyl-CoA <=> Decanoyl-CoA + Acetyl-CoA. Decanoyl-CoA + Acetyl-CoA <=> CoA + 3-Oxododecanoyl-CoA (R04742, EC 2.3.1.16). Catalysed by acetyl-CoA acyltransferase: FVA74_06765, FVA74_03615.
13. Decanoyl-CoA => trans-Dec-2-enoyl-CoA. Decanoyl-CoA + FAD <=> trans-Dec-2-enoyl-CoA + FADH2 (R04754, EC 1.3.3.6, 1.3.8.7). Catalysed by acyl-CoA oxidase: FVA74_02025; acyl-CoA dehydrogenase: FVA74_12255, FVA74_01730, FVA74_01560.
14. trans-Dec-2-enoyl-CoA <=> (S)-Hydroxydecanoyl-CoA. Reaction R04744. No gene is listed for this step.
15. (S)-Hydroxydecanoyl-CoA <=> 3-Oxodecanoyl-CoA. Reaction R04743. No gene is listed for this step.
16. 3-Oxodecanoyl-CoA <=> Octanoyl-CoA + Acetyl-CoA. Octanoyl-CoA + Acetyl-CoA <=> CoA + 3-Oxodecanoyl-CoA (R03778, EC 2.3.1.16). Catalysed by acetyl-CoA acyltransferase: FVA74_06765, FVA74_03615.
17. Octanoyl-CoA => trans-Oct-2-enoyl-CoA. Octanoyl-CoA + FAD <=> trans-Oct-2-enoyl-CoA + FADH2 (R03777, EC 1.3.3.6, 1.3.8.7). Catalysed by acyl-CoA oxidase: FVA74_02025; acyl-CoA dehydrogenase: FVA74_12255, FVA74_01730, FVA74_01560.
18. trans-Oct-2-enoyl-CoA <=> (S)-3-Hydroxyoctanoyl-CoA. Reaction R04746. No gene is listed for this step.
19. (S)-3-Hydroxyoctanoyl-CoA <=> 3-Oxooctanoyl-CoA. Reaction R04745. No gene is listed for this step.
20. 3-Oxooctanoyl-CoA <=> Hexanoyl-CoA + Acetyl-CoA. Hexanoyl-CoA + Acetyl-CoA <=> CoA + 3-Oxooctanoyl-CoA (R04747, EC 2.3.1.16). Catalysed by acetyl-CoA acyltransferase: FVA74_06765, FVA74_03615.
21. Hexanoyl-CoA => trans-Hex-2-enoyl-CoA. Hexanoyl-CoA + FAD <=> trans-Hex-2-enoyl-CoA + FADH2 (R04751, EC 1.3.3.6, 1.3.8.7). Catalysed by acyl-CoA oxidase: FVA74_02025; acyl-CoA dehydrogenase: FVA74_12255, FVA74_01730, FVA74_01560.
22. trans-Hex-2-enoyl-CoA <=> (S)-Hydroxyhexanoyl-CoA. Reaction R04749. No gene is listed for this step.
23. (S)-Hydroxyhexanoyl-CoA <=> 3-Oxohexanoyl-CoA. Reaction R04748. No gene is listed for this step.
24. 3-Oxohexanoyl-CoA <=> Butanoyl-CoA + Acetyl-CoA. Acetyl-CoA + Butanoyl-CoA <=> CoA + 3-Oxohexanoyl-CoA (R01177, EC 2.3.1.16, 2.3.1.9). Catalysed by acetyl-CoA C-acetyltransferase: FVA74_12360, FVA74_03605; acetyl-CoA acyltransferase: FVA74_06765, FVA74_03615.
25. Butanoyl-CoA => Crotonoyl-CoA. Butanoyl-CoA + FAD <=> FADH2 + Crotonoyl-CoA (R01175, EC 1.3.3.6, 1.3.8.7). Catalysed by acyl-CoA oxidase: FVA74_02025; acyl-CoA dehydrogenase: FVA74_12255, FVA74_01730, FVA74_01560.
26. Crotonoyl-CoA <=> (S)-3-Hydroxybutanoyl-CoA. Reaction R03026. No gene is listed for this step.
27. (S)-3-Hydroxybutanoyl-CoA <=> Acetoacetyl-CoA. Reaction R01975. No gene is listed for this step.
28. Acetoacetyl-CoA <=> Acetyl-CoA. 2 Acetyl-CoA <=> CoA + Acetoacetyl-CoA (R00238, EC 2.3.1.16, 2.3.1.9). Catalysed by acetyl-CoA C-acetyltransferase: FVA74_12360, FVA74_03605; acetyl-CoA acyltransferase: FVA74_06765, FVA74_03615.

[Further reactions]
Hexadecanoic acid <=> Palmitoyl-CoA. ATP + Hexadecanoic acid + CoA <=> AMP + Palmitoyl-CoA + Diphosphate (R01280, EC 6.2.1.3). Catalysed by long-chain-fatty-acid---CoA ligase: FVA74_05580, FVA74_07990, FVA74_12240, FVA74_00930.
Glutaryl-CoA => Crotonoyl-CoA. Glutaryl-CoA + FAD <=> FADH2 + Crotonoyl-CoA + CO2 (R02487, EC 1.3.8.6). Catalysed by glutaryl-CoA dehydrogenase: FVA74_12670.
Aldehyde <=> Fatty acid. Aldehyde + NAD+ + H2O <=> Fatty acid + NADH + H+ (R00631, EC 1.2.1.3). Catalysed by aldehyde dehydrogenase (NAD+): FVA74_01470, FVA74_10615, FVA74_09015.

The pathway described above: Fatty acid degradation - Salinibacterium sp. dk2585
KEGG pathway sald00071
Class: Metabolism > Lipid metabolism

[Modules complete in this genome]
beta-Oxidation, acyl-CoA synthesis (M00086)
